L-isoleucine biosynthesis in Microlunatus elymi

Class: Amino-acid biosynthesis. Proteins placed by automatic annotation (unreviewed entries).

Sub-pathway: 2-oxobutanoate from pyruvate
Step 1 of 3: (R)-citramalate synthase (EC 2.3.3.21). Genes: FOE78_16140 (A0A516Q1D6)
  pyruvate + acetyl-CoA + H2O = (3R)-citramalate + CoA + H(+) [RHEA:19045]

Sub-pathway: L-isoleucine from 2-oxobutanoate
Step 1 of 4: acetolactate synthase (EC 2.2.1.6). Genes: FOE78_16195 (A0A516Q1I3), ilvN (FOE78_16190, A0A516Q5Z9)
  2 pyruvate + H(+) = (2S)-2-acetolactate + CO2 [RHEA:25249]
Step 2 of 4: ketol-acid reductoisomerase (NADP(+)) (EC 1.1.1.86); ketol-acid reductoisomerase [NAD(P)(+)] (EC 1.1.1.383). Genes: ilvC (FOE78_16185, A0A516Q644)
  (2R)-2,3-dihydroxy-3-methylbutanoate + NADP(+) = (2S)-2-acetolactate + NADPH + H(+) [RHEA:22068]
  (2R,3R)-2,3-dihydroxy-3-methylpentanoate + NADP(+) = (S)-2-ethyl-2-hydroxy-3-oxobutanoate + NADPH + H(+) [RHEA:13493]
Step 3 of 4: dihydroxy-acid dehydratase (EC 4.2.1.9). Genes: ilvD (FOE78_16225, A0A516Q1F9)
  (2R)-2,3-dihydroxy-3-methylbutanoate = 3-methyl-2-oxobutanoate + H2O [RHEA:24809]
  (2R,3R)-2,3-dihydroxy-3-methylpentanoate = (S)-3-methyl-2-oxopentanoate + H2O [RHEA:27694]
Step 3 of 4: dihydroxy-acid dehydratase (EC 4.2.1.9). Genes: ilvD (FOE78_20110, A0A516Q397)
  (2R,3R)-2,3-dihydroxy-3-methylpentanoate = (S)-3-methyl-2-oxopentanoate + H2O [RHEA:27694]
  (2R)-2,3-dihydroxy-3-methylbutanoate = 3-methyl-2-oxobutanoate + H2O [RHEA:24809]
Step 4 of 4: branched-chain-amino-acid transaminase (EC 2.6.1.42). Genes: FOE78_01045 (A0A516PU24), FOE78_16165 (A0A516Q1E9)
  L-isoleucine + 2-oxoglutarate = (S)-3-methyl-2-oxopentanoate + L-glutamate [RHEA:24801]
  L-valine + 2-oxoglutarate = 3-methyl-2-oxobutanoate + L-glutamate [RHEA:24813]
  L-leucine + 2-oxoglutarate = 4-methyl-2-oxopentanoate + L-glutamate [RHEA:18321]
